EMBL GEMs Loktanella atrilutea DSM 29326: Nucleotide Salvage Pathway
Organism: Loktanella atrilutea DSM 29326
94 reactions and 53 genes.
The model file names no subsystems; reactions are grouped by the subsystem or pathway that their identifiers have in BiGG, VMH, KEGG or MetaCyc, so a group may be only a fragment of its pathway.

reaction | equation | compartment | EC | gene rule | PMID
23PDE2pp: 2',3'-cyclic-nucleotide phosphodiesterase (UMP) (periplasm) | 2',3'-Cyclic UMP + H2O => 3'-UMP + H+ | periplasm | 3.1.4.16 | WP_072855617.1 | -
3NTD2pp: 3'-nucleotidase (UMP) (periplasm) | 3'-UMP + H2O => Phosphate + Uridine | periplasm | 3.1.3.6 | WP_072855617.1 | -
23PDE4pp: 2',3'-cyclic-nucleotide phosphodiesterase (CMP) (periplasm) | 2',3'-Cyclic CMP + H2O => 3'-cmp + H+ | periplasm | 3.1.4.16 | WP_072855617.1 | -
3NTD4pp: 3'-nucleotidase (CMP) (periplasm) | 3'-cmp + H2O => Cytidine + Phosphate | periplasm | 3.1.3.6 | WP_072855617.1 | -
23PDE7pp: 2',3'-cyclic-nucleotide phosphodiesterase (AMP) (periplasm) | 2',3'-Cyclic AMP + H2O => 3'-AMP + H+ | periplasm | 3.1.4.16 | WP_072855617.1 | -
3NTD7pp: 3'-nucleotidase (AMP) (periplasm) | 3'-AMP + H2O => Adenosine + Phosphate | periplasm | 3.1.3.6 | WP_072855617.1 | -
23PDE9pp: 2',3'-cyclic-nucleotide phosphodiesterase (GMP) (periplasm) | 2',3'-Cyclic GMP + H2O => 3'-GMP + H+ | periplasm | 3.1.4.16 | WP_072855617.1 | -
3NTD9pp: 3'-nucleotidase (GMP) (periplasm) | 3'-GMP + H2O => Guanosine + Phosphate | periplasm | 3.1.3.6 | WP_072855617.1 | -
ADK1: Adenylate kinase | AMP + ATP <=> 2 ADP | cytosol | 2.7.4.3 | WP_072858532.1 | -
ADK3: Adentylate kinase (GTP) | AMP + GTP <=> ADP + GDP | cytosol | 2.7.4.4 | WP_072858532.1 | -
ADNCYC: Adenylate cyclase | ATP => CAMP + Diphosphate | cytosol | 4.6.1.1 | WP_072856897.1 | -
PDE1: 3',5'-cyclic-nucleotide phosphodiesterase | CAMP + H2O => AMP + H+ | cytosol | 3.1.4.53 | WP_084114251.1 | -
AMPN: AMP nucleosidase | AMP + H2O => Adenine + Alpha-D-Ribose 5-phosphate | cytosol | 3.2.2.4 | WP_072858429.1 | -
ADD: Adenine deaminase | Adenine + H+ + H2O => Hypoxanthine + Ammonium | cytosol | 3.5.4.2 | WP_072858428.1 | -
HXAND: Hypoxanthine dehydrogenase | H2O + Hypoxanthine + NAD+ => H+ + NADH + Xanthine | cytosol | 1.17.1.4 | WP_072855907.1 or WP_072858279.1 or (WP_072857212.1 and WP_072857213.1) or (WP_072857340.1 and WP_072857341.1) | -
PUNP7: Purine-nucleoside phosphorylase (Xanthosine) | Phosphate + Xanthosine <=> Alpha-D-Ribose 1-phosphate + Xanthine | cytosol | 2.4.2.1 | WP_072856535.1 | -
PUNP1: Purine-nucleoside phosphorylase (Adenosine) | Adenosine + Phosphate <=> Adenine + Alpha-D-Ribose 1-phosphate | cytosol | 2.4.2.1 | WP_072856535.1 | -
ADPT: Adenine phosphoribosyltransferase | Adenine + 5-Phospho-alpha-D-ribose 1-diphosphate => AMP + Diphosphate | cytosol | 2.4.2.8 | WP_072857835.1 | -
PUNP2: Purine-nucleoside phosphorylase (Deoxyadenosine) | Deoxyadenosine + Phosphate <=> 2-Deoxy-D-ribose 1-phosphate + Adenine | cytosol | 2.4.2.1 | WP_072856535.1 | -
DURIPP: Deoxyuridine phosphorylase | Deoxyuridine + Phosphate <=> 2-Deoxy-D-ribose 1-phosphate + Uracil | cytosol | 2.4.2.4 | WP_072857493.1 | -
PUNP4: Purine-nucleoside phosphorylase (Deoxyguanosine) | Deoxyguanosine + Phosphate <=> 2-Deoxy-D-ribose 1-phosphate + Guanine | cytosol | 2.4.2.4 | WP_072856535.1 | -
PUNP6: Purine-nucleoside phosphorylase (Deoxyinosine) | Deoxyinosine + Phosphate <=> 2-Deoxy-D-ribose 1-phosphate + Hypoxanthine | cytosol | 2.4.2.4 | WP_072856535.1 | -
TMDPP: Thymidine phosphorylase | Phosphate + Thymidine <=> 2-Deoxy-D-ribose 1-phosphate + Thymine | cytosol | 2.4.2.4 | WP_072857493.1 | -
HXPRT: Hypoxanthine phosphoribosyltransferase (Hypoxanthine) | Hypoxanthine + 5-Phospho-alpha-D-ribose 1-diphosphate => IMP + Diphosphate | cytosol | 2.4.2.8 | WP_072855437.1 or WP_072855548.1 | -
PUNP5: Purine-nucleoside phosphorylase (Inosine) | Inosine + Phosphate <=> Hypoxanthine + Alpha-D-Ribose 1-phosphate | cytosol | 2.4.2.15 | WP_072856535.1 | -
PUNP3: Purine-nucleoside phosphorylase (Guanosine) | Guanosine + Phosphate <=> Guanine + Alpha-D-Ribose 1-phosphate | cytosol | 2.4.2.15 | WP_072856535.1 | -
GUAD: Guanine deaminase | Guanine + H+ + H2O => Ammonium + Xanthine | cytosol | 3.5.4.3 | WP_072857109.1 or WP_084114398.1 | -
XAND: Xanthine dehydrogenase | H2O + NAD+ + Xanthine => H+ + NADH + Urate | cytosol | 1.17.1.4 | WP_072855907.1 or WP_072858279.1 or (WP_072857212.1 and WP_072857213.1) or (WP_072857340.1 and WP_072857341.1) | -
XPPT: Xanthine phosphoribosyltransferase | 5-Phospho-alpha-D-ribose 1-diphosphate + Xanthine => Diphosphate + Xanthosine 5'-phosphate | cytosol | 2.4.2.8 | WP_072855437.1 | -
NTD10: 5'-nucleotidase (XMP) | H2O + Xanthosine 5'-phosphate => Phosphate + Xanthosine | cytosol | 3.1.3.5 | WP_072855617.1 | -
XTSNH: Xanthosine hydrolase | H2O + Xanthosine => D-Ribose + Xanthine | cytosol | 3.2.2.1 | WP_072855661.1 | -
GUAPRT: Guanine phosphoribosyltransferase | Guanine + 5-Phospho-alpha-D-ribose 1-diphosphate => GMP + Diphosphate | cytosol | 2.4.2.8 | WP_072855437.1 or WP_072855548.1 | -
GK1: Guanylate kinase (GMP:ATP) | ATP + GMP <=> ADP + GDP | cytosol | 2.7.4.8 | WP_072855772.1 | -
NTD9: 5'-nucleotidase (GMP) | GMP + H2O => Guanosine + Phosphate | cytosol | 3.1.3.5 | WP_072855617.1 | -
UPPRT: Uracil phosphoribosyltransferase | 5-Phospho-alpha-D-ribose 1-diphosphate + Uracil => Diphosphate + UMP | cytosol | 2.4.2.9 | WP_072857490.1 | -
NTD2: 5'-nucleotidase (UMP) | H2O + UMP => Phosphate + Uridine | cytosol | 3.1.3.5 | WP_072855617.1 | -
UMPK: UMP kinase | ATP + UMP <=> ADP + UDP | cytosol | 2.7.4.4 | WP_072855528.1 or WP_072857200.1 or WP_072857757.1 | -
ATPHs: ATP amine hydrolysis (spontaneous) | ATP + H+ + H2O => ITP + Ammonium | cytosol | 3.5.4.18 | none (spontaneous) | -
ADK4: Adentylate kinase (ITP) | AMP + ITP <=> ADP + IDP | cytosol | - | WP_072858532.1 | -
NTP10: Nucleoside-triphosphatase (ITP) | H2O + ITP => H+ + IDP + Phosphate | cytosol | 3.6.1.5 | WP_072856293.1 | -
NTPP9: Nucleoside triphosphate pyrophosphorylase (itp) | H2O + ITP => H+ + IMP + Diphosphate | cytosol | 3.6.1.8 | WP_072856877.1 | -
CSND: Cytosine deaminase | Cytosine + H+ + H2O => Ammonium + Uracil | cytosol | 3.5.4.1 | WP_072857734.1 | -
CYTK1: Cytidylate kinase (CMP) | ATP + CMP <=> ADP + CDP | cytosol | 2.7.4.25 | WP_072857200.1 or WP_072857757.1 | -
NDPK3: Nucleoside-diphosphate kinase (ATP:CDP) | ATP + CDP <=> ADP + CTP | cytosol | 2.7.4.6 | WP_072855827.1 | -
NTP5: Nucleoside-triphosphatase (CTP) | CTP + H2O => CDP + H+ + Phosphate | cytosol | 3.6.1.5 | WP_072856293.1 | -
RNDR3: Ribonucleoside-diphosphate reductase (CDP) | CDP + Reduced thioredoxin => DCDP + H2O + Oxidized thioredoxin | cytosol | 1.17.4.1 | WP_072855901.1 or WP_072856385.1 or WP_072856778.1 or WP_072856855.1 | -
CYTK2: Cytidylate kinase (dCMP) | ATP + DCMP <=> ADP + DCDP | cytosol | 2.7.4.25 | WP_072857757.1 | -
NDPK7: Nucleoside-diphosphate kinase (ATP:dCDP) | ATP + DCDP <=> ADP + DCTP | cytosol | 2.7.4.6 | WP_072855827.1 | -
NTPP3: Nucleoside triphosphate pyrophosphorylase (dctp) | DCTP + H2O => DCMP + H+ + Diphosphate | cytosol | 3.6.1.65 | WP_072855846.1 or WP_072856809.1 or WP_072856831.1 | -
NTD3: 5'-nucleotidase (dCMP) | DCMP + H2O => Deoxycytidine + Phosphate | cytosol | 3.1.3.89 | WP_072855617.1 | -
DCYTD: Deoxycytidine deaminase | Deoxycytidine + H+ + H2O => Deoxyuridine + Ammonium | cytosol | 3.5.4.5 | WP_072857494.1 | -
DURIK1: Deoxyuridine kinase (ATP:Deoxyuridine) | ATP + Deoxyuridine => ADP + DUMP + H+ | cytosol | 2.7.1.21 | WP_072855320.1 | -
NTD1: 5'-nucleotidase (dUMP) | DUMP + H2O => Deoxyuridine + Phosphate | cytosol | 3.1.3.89 | WP_072855617.1 | -
TMDS: Thymidylate synthase | DUMP + 5,10-Methylenetetrahydrofolate => 7,8-Dihydrofolate + DTMP | cytosol | 2.1.1.45 | WP_072855209.1 | -
DTMPK: DTMP kinase | ATP + DTMP <=> ADP + DTDP | cytosol | 2.7.4.9 | WP_072857397.1 | -
NDPK4: Nucleoside-diphosphate kinase (ATP:dTDP) | ATP + DTDP <=> ADP + DTTP | cytosol | 2.7.4.6 | WP_072855827.1 | -
NTPP7: Nucleoside triphosphate pyrophosphorylase (dttp) | DTTP + H2O => DTMP + H+ + Diphosphate | cytosol | 3.6.1.19 | WP_072855846.1 | -
NTD5: 5'-nucleotidase (dTMP) | DTMP + H2O => Phosphate + Thymidine | cytosol | 3.1.3.89 | WP_072855617.1 | -
TMDK1: Thymidine kinase (ATP:thymidine) | ATP + Thymidine => ADP + DTMP + H+ | cytosol | 2.7.1.21 | WP_072855320.1 | -
URIDK2r: Uridylate kinase (dUMP) | ATP + DUMP <=> ADP + DUDP | cytosol | 2.7.4.9 | WP_072855528.1 | -
NDPK6: Nucleoside-diphosphate kinase (ATP:dUDP) | ATP + DUDP <=> ADP + DUTP | cytosol | 2.7.4.6 | WP_072855827.1 | -
DUTPDP: DUTP diphosphatase | DUTP + H2O => DUMP + H+ + Diphosphate | cytosol | 3.6.1.23 | WP_084114311.1 | -
NTPP4: Nucleoside triphosphate pyrophosphorylase (ctp) | CTP + H2O => CMP + H+ + Diphosphate | cytosol | 3.6.1.8 | WP_072855846.1 or WP_072856809.1 or WP_072856831.1 | -
RNTR3c: Ribonucleoside-triphosphate reductase (CTP) (flavodoxin) | CTP + Flavodoxin (reduced) - obsolete => DCTP + H2O + Flavodoxin (oxidized) - obsolete | cytosol | - | - | -
DGUNC: Diguanylate cyclase | 2 GTP => 2 Diphosphate + Cyclic diguanosine monophosphate | cytosol | - | WP_072855310.1 or WP_072855557.1 or WP_072855562.1 or WP_072855763.1 or WP_072855926.1 or WP_072857816.1 or WP_072858375.1 or WP_072858723.1 or WP_084114359.1 | -
GTPHs: GTP amine hydrolysis (spontaneous) | GTP + H+ + H2O => Ammonium + XTP | cytosol | - | none (spontaneous) | -
NTPP11: Nucleoside triphosphate pyrophosphorylase (xtp) | H2O + XTP => H+ + Diphosphate + Xanthosine 5'-phosphate | cytosol | 3.6.1.66 | WP_072856877.1 | -
LDGUNPD: Linear diguanylate phosphodiesterase | H2O + 5-Phosphoguanylyl(3->5)guanosine => 2 GMP + H+ | cytosol | - | - | -
NDPK1: Nucleoside-diphosphate kinase (ATP:GDP) | ATP + GDP <=> ADP + GTP | cytosol | 2.7.4.6 | WP_072855827.1 | -
NDPK2: Nucleoside-diphosphate kinase (ATP:UDP) | ATP + UDP <=> ADP + UTP | cytosol | 2.7.4.6 | WP_072855827.1 | -
NTPP8: Nucleoside triphosphate pyrophosphorylase (utp) | H2O + UTP => H+ + Diphosphate + UMP | cytosol | 3.6.1.8 | WP_072855846.1 | -
NNATr: Nicotinate-nucleotide adenylyltransferase | ATP + H+ + Nicotinate D-ribonucleotide <=> Deamino-NAD+ + Diphosphate | cytosol | 2.7.7.18 | WP_084114196.1 | -
NTD4: 5'-nucleotidase (CMP) | CMP + H2O => Cytidine + Phosphate | cytosol | 3.1.3.91 | WP_072855617.1 | -
CYTD: Cytidine deaminase | Cytidine + H+ + H2O => Ammonium + Uridine | cytosol | 3.5.4.5 | WP_072857494.1 | -
NTD7: 5'-nucleotidase (AMP) | AMP + H2O => Adenosine + Phosphate | cytosol | 3.1.3.5 | WP_072855617.1 | -
ADA: Adenosine deaminase | Adenosine + H+ + H2O => Inosine + Ammonium | cytosol | 3.5.4.4 | WP_072857491.1 | -
INSH: Inosine hydrolase | H2O + Inosine => Hypoxanthine + D-Ribose | cytosol | 3.2.2.8 | WP_072855661.1 | -
ADNK1: Adenosine kinase | Adenosine + ATP => ADP + AMP + H+ | cytosol | 2.7.1.74 | WP_072858532.1 | -
NTP3: Nucleoside-triphosphatase (GTP) | GTP + H2O => GDP + H+ + Phosphate | cytosol | 3.6.5.6 | WP_072856293.1 | -
NTPP2: Nucleoside triphosphate pyrophosphorylase (gtp) | GTP + H2O => GMP + H+ + Diphosphate | cytosol | 3.6.1.8 | WP_072855846.1 or WP_072856809.1 | -
NTPP6: Nucleoside triphosphate pyrophosphorylase (atp) | ATP + H2O => AMP + H+ + Diphosphate | cytosol | 3.6.1.8 | WP_072855846.1 | -
RNDR1: Ribonucleoside-diphosphate reductase (ADP) | ADP + Reduced thioredoxin => DADP + H2O + Oxidized thioredoxin | cytosol | 1.17.4.1 | WP_072855901.1 or WP_072856385.1 or WP_072856778.1 or WP_072856855.1 | -
DADK: Deoxyadenylate kinase | ATP + DAMP <=> ADP + DADP | cytosol | 2.7.4.3 | WP_072858532.1 | -
NDPK8: Nucleoside-diphosphate kinase (ATP:dADP) | ATP + DADP <=> ADP + DATP | cytosol | 2.7.4.6 | WP_072855827.1 | -
NTPP5: Nucleoside triphosphate pyrophosphorylase (datp) | DATP + H2O => DAMP + H+ + Diphosphate | cytosol | 3.6.1.19 | WP_072855846.1 | -
NTD6: 5'-nucleotidase (dAMP) | DAMP + H2O => Deoxyadenosine + Phosphate | cytosol | 3.1.3.89 | WP_072855617.1 | -
DADA: Deoxyadenosine deaminase | Deoxyadenosine + H+ + H2O => Deoxyinosine + Ammonium | cytosol | 3.5.4.4 | WP_072857491.1 | -
RNDR2: Ribonucleoside-diphosphate reductase (GDP) | GDP + Reduced thioredoxin => DGDP + H2O + Oxidized thioredoxin | cytosol | 1.17.4.1 | WP_072855901.1 or WP_072856385.1 or WP_072856778.1 or WP_072856855.1 | -
DGK1: Deoxyguanylate kinase (dGMP:ATP) | ATP + DGMP <=> ADP + DGDP | cytosol | 2.7.4.8 | WP_072855772.1 | -
NDPK5: Nucleoside-diphosphate kinase (ATP:dGDP) | ATP + DGDP <=> ADP + DGTP | cytosol | 2.7.4.6 | WP_072855827.1 | -
NTPP1: Nucleoside triphosphate pyrophosphorylase (dgtp) | DGTP + H2O => DGMP + H+ + Diphosphate | cytosol | 3.6.1.19 | WP_072855846.1 or WP_072856809.1 | -
NTD8: 5'-nucleotidase (dGMP) | DGMP + H2O => Deoxyguanosine + Phosphate | cytosol | 3.1.3.89 | WP_072855617.1 | -
NTPTP1: Nucleoside triphosphate tripolyhydrolase | DGTP + H2O => Deoxyguanosine + Inorganic triphosphate | cytosol | 3.1.5.1 | WP_072855933.1 | -
RNDR4: Ribonucleoside-diphosphate reductase (UDP) | Reduced thioredoxin + UDP => DUDP + H2O + Oxidized thioredoxin | cytosol | 1.17.4.1 | WP_072855901.1 or WP_072856385.1 or WP_072856778.1 or WP_072856855.1 | -